Oxidative phosphorylation in Saccharomyces cerevisiae S288C (part 16 of 21)
Subsystem of PanModelwithfullOG (Yeast-Species-GEMs, pan), a genome-scale metabolic model of Saccharomyces cerevisiae S288C. It holds 15 reactions and 165 genes.

(continued) yHAB134_Kazachstania_turicensis@Seq_5330 and COX4 and COX13 and COX6 and COX5A and RIC1 and COX8 and COX7) or (yHMPu5000034635_Nadsonia_fulvescens@Seq_953 and yHMPu5000034635_Nadsonia_fulvescens@Seq_5468 and COX3 and COX9 and yHAB134_Kazachstania_turicensis@Seq_5330 and COX4 and COX13 and yHMPu5000034614_Saturnispora_silvae@Seq_1649 and COX5A and RIC1 and COX8 and COX7) or (yHMPu5000034635_Nadsonia_fulvescens@Seq_953 and yHMPu5000034635_Nadsonia_fulvescens@Seq_5468 and COX3 and COX9 and yHAB134_Kazachstania_turicensis@Seq_5330 and COX4 and COX13 and yHMPu5000034631_Martiniozyma_abiesophila@Seq_6996 and COX5A and RIC1 and COX8 and COX7) or (yHMPu5000034635_Nadsonia_fulvescens@Seq_953 and yHMPu5000034635_Nadsonia_fulvescens@Seq_840 and COX3 and COX9 and CYC7 and COX4 and COX13 and COX6 and COX5A and RIC1 and COX8 and COX7) or (yHMPu5000034635_Nadsonia_fulvescens@Seq_953 and yHMPu5000034635_Nadsonia_fulvescens@Seq_840 and COX3 and COX9 and CYC7 and COX4 and COX13 and yHMPu5000034614_Saturnispora_silvae@Seq_1649 and COX5A and RIC1 and COX8 and COX7) or (yHMPu5000034635_Nadsonia_fulvescens@Seq_953 and yHMPu5000034635_Nadsonia_fulvescens@Seq_840 and COX3 and COX9 and CYC7 and COX4 and COX13 and yHMPu5000034631_Martiniozyma_abiesophila@Seq_6996 and COX5A and RIC1 and COX8 and COX7) or (yHMPu5000034635_Nadsonia_fulvescens@Seq_953 and yHMPu5000034635_Nadsonia_fulvescens@Seq_840 and COX3 and COX9 and COX23 and COX20 and COX18 and YCR087C-A and COX11 and COX19) or (yHMPu5000034635_Nadsonia_fulvescens@Seq_953 and yHMPu5000034635_Nadsonia_fulvescens@Seq_840 and COX3 and COX9 and COX23 and COX20 and COX18 and YCR087C-A and yHMPu5000034631_Martiniozyma_abiesophila@Seq_9324 and COX19) or (yHMPu5000034635_Nadsonia_fulvescens@Seq_953 and yHMPu5000034635_Nadsonia_fulvescens@Seq_840 and COX3 and COX9 and yHAB134_Kazachstania_turicensis@Seq_5330 and COX4 and COX13 and COX6 and COX5A and RIC1 and COX8 and COX7) or (yHMPu5000034635_Nadsonia_fulvescens@Seq_953 and yHMPu5000034635_Nadsonia_fulvescens@Seq_840 and COX3 and COX9 and yHAB134_Kazachstania_turicensis@Seq_5330 and COX4 and COX13 and yHMPu5000034614_Saturnispora_silvae@Seq_1649 and COX5A and RIC1 and COX8 and COX7) or (yHMPu5000034635_Nadsonia_fulvescens@Seq_953 and yHMPu5000034635_Nadsonia_fulvescens@Seq_840 and COX3 and COX9 and yHAB134_Kazachstania_turicensis@Seq_5330 and COX4 and COX13 and yHMPu5000034631_Martiniozyma_abiesophila@Seq_6996 and COX5A and RIC1 and COX8 and COX7) or (yHMPu5000034635_Nadsonia_fulvescens@Seq_953 and yHMPu5000034946_Ambrosiozyma_oregonensis@Seq_515 and COX3 and COX9 and CYC7 and COX4 and COX13 and COX6 and COX5A and RIC1 and COX8 and COX7) or (yHMPu5000034635_Nadsonia_fulvescens@Seq_953 and yHMPu5000034946_Ambrosiozyma_oregonensis@Seq_515 and COX3 and COX9 and CYC7 and COX4 and COX13 and yHMPu5000034614_Saturnispora_silvae@Seq_1649 and COX5A and RIC1 and COX8 and COX7) or (yHMPu5000034635_Nadsonia_fulvescens@Seq_953 and yHMPu5000034946_Ambrosiozyma_oregonensis@Seq_515 and COX3 and COX9 and CYC7 and COX4 and COX13 and yHMPu5000034631_Martiniozyma_abiesophila@Seq_6996 and COX5A and RIC1 and COX8 and COX7) or (yHMPu5000034635_Nadsonia_fulvescens@Seq_953 and yHMPu5000034946_Ambrosiozyma_oregonensis@Seq_515 and COX3 and COX9 and COX23 and COX20 and COX18 and YCR087C-A and COX11 and COX19) or (yHMPu5000034635_Nadsonia_fulvescens@Seq_953 and yHMPu5000034946_Ambrosiozyma_oregonensis@Seq_515 and COX3 and COX9 and COX23 and COX20 and COX18 and YCR087C-A and yHMPu5000034631_Martiniozyma_abiesophila@Seq_9324 and COX19) or (yHMPu5000034635_Nadsonia_fulvescens@Seq_953 and yHMPu5000034946_Ambrosiozyma_oregonensis@Seq_515 and COX3 and COX9 and yHAB134_Kazachstania_turicensis@Seq_5330 and COX4 and COX13 and COX6 and COX5A and RIC1 and COX8 and COX7) or (yHMPu5000034635_Nadsonia_fulvescens@Seq_953 and yHMPu5000034946_Ambrosiozyma_oregonensis@Seq_515 and COX3 and COX9 and yHAB134_Kazachstania_turicensis@Seq_5330 and COX4 and COX13 and yHMPu5000034614_Saturnispora_silvae@Seq_1649 and COX5A and RIC1 and COX8 and COX7) or (yHMPu5000034635_Nadsonia_fulvescens@Seq_953 and yHMPu5000034946_Ambrosiozyma_oregonensis@Seq_515 and COX3 and COX9 and yHAB134_Kazachstania_turicensis@Seq_5330 and COX4 and COX13 and yHMPu5000034631_Martiniozyma_abiesophila@Seq_6996 and COX5A and RIC1 and COX8 and COX7) or (yHMPu5000034635_Nadsonia_fulvescens@Seq_953 and yHMPu5000034947_Ambrosiozyma_philentoma@Seq_6097 and COX3 and COX9 and CYC7 and COX4 and COX13 and COX6 and COX5A and RIC1 and COX8 and COX7) or (yHMPu5000034635_Nadsonia_fulvescens@Seq_953 and yHMPu5000034947_Ambrosiozyma_philentoma@Seq_6097 and COX3 and COX9 and CYC7 and COX4 and COX13 and yHMPu5000034614_Saturnispora_silvae@Seq_1649 and COX5A and RIC1 and COX8 and COX7) or (yHMPu5000034635_Nadsonia_fulvescens@Seq_953 and yHMPu5000034947_Ambrosiozyma_philentoma@Seq_6097 and COX3 and COX9 and CYC7 and COX4 and COX13 and yHMPu5000034631_Martiniozyma_abiesophila@Seq_6996 and COX5A and RIC1 and COX8 and COX7) or (yHMPu5000034635_Nadsonia_fulvescens@Seq_953 and yHMPu5000034947_Ambrosiozyma_philentoma@Seq_6097 and COX3 and COX9 and COX23 and COX20 and COX18 and YCR087C-A and COX11 and COX19) or (yHMPu5000034635_Nadsonia_fulvescens@Seq_953 and yHMPu5000034947_Ambrosiozyma_philentoma@Seq_6097 and COX3 and COX9 and COX23 and COX20 and COX18 and YCR087C-A and yHMPu5000034631_Martiniozyma_abiesophila@Seq_9324 and COX19) or (yHMPu5000034635_Nadsonia_fulvescens@Seq_953 and yHMPu5000034947_Ambrosiozyma_philentoma@Seq_6097 and COX3 and COX9 and yHAB134_Kazachstania_turicensis@Seq_5330 and COX4 and COX13 and COX6 and COX5A and RIC1 and COX8 and COX7) or (yHMPu5000034635_Nadsonia_fulvescens@Seq_953 and yHMPu5000034947_Ambrosiozyma_philentoma@Seq_6097 and COX3 and COX9 and yHAB134_Kazachstania_turicensis@Seq_5330 and COX4 and COX13 and yHMPu5000034614_Saturnispora_silvae@Seq_1649 and COX5A and RIC1 and COX8 and COX7) or (yHMPu5000034635_Nadsonia_fulvescens@Seq_953 and yHMPu5000034947_Ambrosiozyma_philentoma@Seq_6097 and COX3 and COX9 and yHAB134_Kazachstania_turicensis@Seq_5330 and COX4 and COX13 and yHMPu5000034631_Martiniozyma_abiesophila@Seq_6996 and COX5A and RIC1 and COX8 and COX7) or (yHMPu5000034635_Nadsonia_fulvescens@Seq_953 and yHMPu5000035268_Wickerhamomyces_hampshirensis@Seq_433 and COX3 and COX9 and CYC7 and COX4 and COX13 and COX6 and COX5A and RIC1 and COX8 and COX7) or (yHMPu5000034635_Nadsonia_fulvescens@Seq_953 and yHMPu5000035268_Wickerhamomyces_hampshirensis@Seq_433 and COX3 and COX9 and CYC7 and COX4 and COX13 and yHMPu5000034614_Saturnispora_silvae@Seq_1649 and COX5A and RIC1 and COX8 and COX7) or (yHMPu5000034635_Nadsonia_fulvescens@Seq_953 and yHMPu5000035268_Wickerhamomyces_hampshirensis@Seq_433 and COX3 and COX9 and CYC7 and COX4 and COX13 and yHMPu5000034631_Martiniozyma_abiesophila@Seq_6996 and COX5A and RIC1 and COX8 and COX7) or (yHMPu5000034635_Nadsonia_fulvescens@Seq_953 and yHMPu5000035268_Wickerhamomyces_hampshirensis@Seq_433 and COX3 and COX9 and COX23 and COX20 and COX18 and YCR087C-A and COX11 and COX19) or (yHMPu5000034635_Nadsonia_fulvescens@Seq_953 and yHMPu5000035268_Wickerhamomyces_hampshirensis@Seq_433 and COX3 and COX9 and COX23 and COX20 and COX18 and YCR087C-A and yHMPu5000034631_Martiniozyma_abiesophila@Seq_9324 and COX19) or (yHMPu5000034635_Nadsonia_fulvescens@Seq_953 and yHMPu5000035268_Wickerhamomyces_hampshirensis@Seq_433 and COX3 and COX9 and yHAB134_Kazachstania_turicensis@Seq_5330 and COX4 and COX13 and COX6 and COX5A and RIC1 and COX8 and COX7) or (yHMPu5000034635_Nadsonia_fulvescens@Seq_953 and yHMPu5000035268_Wickerhamomyces_hampshirensis@Seq_433 and COX3 and COX9 and yHAB134_Kazachstania_turicensis@Seq_5330 and COX4 and COX13 and yHMPu5000034614_Saturnispora_silvae@Seq_1649 and COX5A and RIC1 and COX8 and COX7) or (yHMPu5000034635_Nadsonia_fulvescens@Seq_953 and yHMPu5000035268_Wickerhamomyces_hampshirensis@Seq_433 and COX3 and COX9 and yHAB134_Kazachstania_turicensis@Seq_5330 and COX4 and COX13 and yHMPu5000034631_Martiniozyma_abiesophila@Seq_6996 and COX5A and RIC1 and COX8 and COX7) or (yHMPu5000034635_Nadsonia_fulvescens@Seq_953 and yHMPu5000041678_Debaryomyces_prosopidis@Seq_2261 and COX3 and COX9 and CYC7 and COX4 and COX13 and COX6 and COX5A and RIC1 and COX8 and COX7) or (yHMPu5000034635_Nadsonia_fulvescens@Seq_953 and yHMPu5000041678_Debaryomyces_prosopidis@Seq_2261 and COX3 and COX9 and CYC7 and COX4 and COX13 and yHMPu5000034614_Saturnispora_silvae@Seq_1649 and COX5A and RIC1 and COX8 and COX7) or (yHMPu5000034635_Nadsonia_fulvescens@Seq_953 and yHMPu5000041678_Debaryomyces_prosopidis@Seq_2261 and COX3 and COX9 and CYC7 and COX4 and COX13 and yHMPu5000034631_Martiniozyma_abiesophila@Seq_6996 and COX5A and RIC1 and COX8 and COX7) or (yHMPu5000034635_Nadsonia_fulvescens@Seq_953 and yHMPu5000041678_Debaryomyces_prosopidis@Seq_2261 and COX3 and COX9 and COX23 and COX20 and COX18 and YCR087C-A and COX11 and COX19) or (yHMPu5000034635_Nadsonia_fulvescens@Seq_953 and yHMPu5000041678_Debaryomyces_prosopidis@Seq_2261 and COX3 and COX9 and COX23 and COX20 and COX18 and YCR087C-A and yHMPu5000034631_Martiniozyma_abiesophila@Seq_9324 and COX19) or (yHMPu5000034635_Nadsonia_fulvescens@Seq_953 and yHMPu5000041678_Debaryomyces_prosopidis@Seq_2261 and COX3 and COX9 and yHAB134_Kazachstania_turicensis@Seq_5330 and COX4 and COX13 and COX6 and COX5A and RIC1 and COX8 and COX7) or (yHMPu5000034635_Nadsonia_fulvescens@Seq_953 and yHMPu5000041678_Debaryomyces_prosopidis@Seq_2261 and COX3 and COX9 and yHAB134_Kazachstania_turicensis@Seq_5330 and COX4 and COX13 and yHMPu5000034614_Saturnispora_silvae@Seq_1649 and COX5A and RIC1 and COX8 and COX7) or (yHMPu5000034635_Nadsonia_fulvescens@Seq_953 and yHMPu5000041678_Debaryomyces_prosopidis@Seq_2261 and COX3 and COX9 and yHAB134_Kazachstania_turicensis@Seq_5330 and COX4 and COX13 and yHMPu5000034631_Martiniozyma_abiesophila@Seq_6996 and COX5A and RIC1 and COX8 and COX7) or (yHMPu5000034665_Kodamaea_laetipori@Seq_4147 and COX2 and COX3 and COX9 and CYC7 and COX4 and COX13 and COX6 and COX5A and RIC1 and COX8 and COX7) or (yHMPu5000034665_Kodamaea_laetipori@Seq_4147 and COX2 and COX3 and COX9 and CYC7 and COX4 and COX13 and yHMPu5000034614_Saturnispora_silvae@Seq_1649 and COX5A and RIC1 and COX8 and COX7) or (yHMPu5000034665_Kodamaea_laetipori@Seq_4147 and COX2 and COX3 and COX9 and CYC7 and COX4 and COX13 and yHMPu5000034631_Martiniozyma_abiesophila@Seq_6996 and COX5A and RIC1 and COX8 and COX7) or (yHMPu5000034665_Kodamaea_laetipori@Seq_4147 and COX2 and COX3 and COX9 and COX23 and COX20 and COX18 and YCR087C-A and COX11 and COX19) or (yHMPu5000034665_Kodamaea_laetipori@Seq_4147 and COX2 and COX3 and COX9 and COX23 and COX20 and COX18 and YCR087C-A and yHMPu5000034631_Martiniozyma_abiesophila@Seq_9324 and COX19) or (yHMPu5000034665_Kodamaea_laetipori@Seq_4147 and COX2 and COX3 and COX9 and yHAB134_Kazachstania_turicensis@Seq_5330 and COX4 and COX13 and COX6 and COX5A and RIC1 and COX8 and COX7) or (yHMPu5000034665_Kodamaea_laetipori@Seq_4147 and COX2 and COX3 and COX9 and yHAB134_Kazachstania_turicensis@Seq_5330 and COX4 and COX13 and yHMPu5000034614_Saturnispora_silvae@Seq_1649 and COX5A and RIC1 and COX8 and COX7) or (yHMPu5000034665_Kodamaea_laetipori@Seq_4147 and COX2 and COX3 and COX9 and yHAB134_Kazachstania_turicensis@Seq_5330 and COX4 and COX13 and yHMPu5000034631_Martiniozyma_abiesophila@Seq_6996 and COX5A and RIC1 and COX8 and COX7) or (yHMPu5000034665_Kodamaea_laetipori@Seq_4147 and Spathaspora_girioi@Seq_4891 and COX3 and COX9 and CYC7 and COX4 and COX13 and COX6 and COX5A and RIC1 and COX8 and COX7) or (yHMPu5000034665_Kodamaea_laetipori@Seq_4147 and Spathaspora_girioi@Seq_4891 and COX3 and COX9 and CYC7 and COX4 and COX13 and yHMPu5000034614_Saturnispora_silvae@Seq_1649 and COX5A and RIC1 and COX8 and COX7) or (yHMPu5000034665_Kodamaea_laetipori@Seq_4147 and Spathaspora_girioi@Seq_4891 and COX3 and COX9 and CYC7 and COX4 and COX13 and yHMPu5000034631_Martiniozyma_abiesophila@Seq_6996 and COX5A and RIC1 and COX8 and COX7) or (yHMPu5000034665_Kodamaea_laetipori@Seq_4147 and Spathaspora_girioi@Seq_4891 and COX3 and COX9 and COX23 and COX20 and COX18 and YCR087C-A and COX11 and COX19) or (yHMPu5000034665_Kodamaea_laetipori@Seq_4147 and Spathaspora_girioi@Seq_4891 and COX3 and COX9 and COX23 and COX20 and COX18 and YCR087C-A and yHMPu5000034631_Martiniozyma_abiesophila@Seq_9324 and COX19) or (yHMPu5000034665_Kodamaea_laetipori@Seq_4147 and Spathaspora_girioi@Seq_4891 and COX3 and COX9 and yHAB134_Kazachstania_turicensis@Seq_5330 and COX4 and COX13 and COX6 and COX5A and RIC1 and COX8 and COX7) or (yHMPu5000034665_Kodamaea_laetipori@Seq_4147 and Spathaspora_girioi@Seq_4891 and COX3 and COX9 and yHAB134_Kazachstania_turicensis@Seq_5330 and COX4 and COX13 and yHMPu5000034614_Saturnispora_silvae@Seq_1649 and COX5A and RIC1 and COX8 and COX7) or (yHMPu5000034665_Kodamaea_laetipori@Seq_4147 and Spathaspora_girioi@Seq_4891 and COX3 and COX9 and yHAB134_Kazachstania_turicensis@Seq_5330 and COX4 and COX13 and yHMPu5000034631_Martiniozyma_abiesophila@Seq_6996 and COX5A and RIC1 and COX8 and COX7) or (yHMPu5000034665_Kodamaea_laetipori@Seq_4147 and Spathaspora_girioi@Seq_5060 and COX3 and COX9 and CYC7 and COX4 and COX13 and COX6 and COX5A and RIC1 and COX8 and COX7) or (yHMPu5000034665_Kodamaea_laetipori@Seq_4147 and Spathaspora_girioi@Seq_5060 and COX3 and COX9 and CYC7 and COX4 and COX13 and yHMPu5000034614_Saturnispora_silvae@Seq_1649 and COX5A and RIC1 and COX8 and COX7) or (yHMPu5000034665_Kodamaea_laetipori@Seq_4147 and Spathaspora_girioi@Seq_5060 and COX3 and COX9 and CYC7 and COX4 and COX13 and yHMPu5000034631_Martiniozyma_abiesophila@Seq_6996 and COX5A and RIC1 and COX8 and COX7) or (yHMPu5000034665_Kodamaea_laetipori@Seq_4147 and Spathaspora_girioi@Seq_5060 and COX3 and COX9 and COX23 and COX20 and COX18 and YCR087C-A and COX11 and COX19) or (yHMPu5000034665_Kodamaea_laetipori@Seq_4147 and Spathaspora_girioi@Seq_5060 and COX3 and COX9 and COX23 and COX20 and COX18 and YCR087C-A and yHMPu5000034631_Martiniozyma_abiesophila@Seq_9324 and COX19) or (yHMPu5000034665_Kodamaea_laetipori@Seq_4147 and Spathaspora_girioi@Seq_5060 and COX3 and COX9 and yHAB134_Kazachstania_turicensis@Seq_5330 and COX4 and COX13 and COX6 and COX5A and RIC1 and COX8 and COX7) or (yHMPu5000034665_Kodamaea_laetipori@Seq_4147 and Spathaspora_girioi@Seq_5060 and COX3 and COX9 and yHAB134_Kazachstania_turicensis@Seq_5330 and COX4 and COX13 and yHMPu5000034614_Saturnispora_silvae@Seq_1649 and COX5A and RIC1 and COX8 and COX7) or (yHMPu5000034665_Kodamaea_laetipori@Seq_4147 and Spathaspora_girioi@Seq_5060 and COX3 and COX9 and yHAB134_Kazachstania_turicensis@Seq_5330 and COX4 and COX13 and yHMPu5000034631_Martiniozyma_abiesophila@Seq_6996 and COX5A and RIC1 and COX8 and COX7) or (yHMPu5000034665_Kodamaea_laetipori@Seq_4147 and yHMPu5000034635_Nadsonia_fulvescens@Seq_4348 and COX3 and COX9 and CYC7 and COX4 and COX13 and COX6 and COX5A and RIC1 and COX8 and COX7) or (yHMPu5000034665_Kodamaea_laetipori@Seq_4147 and yHMPu5000034635_Nadsonia_fulvescens@Seq_4348 and COX3 and COX9 and CYC7 and COX4 and COX13 and yHMPu5000034614_Saturnispora_silvae@Seq_1649 and COX5A and RIC1 and COX8 and COX7) or (yHMPu5000034665_Kodamaea_laetipori@Seq_4147 and yHMPu5000034635_Nadsonia_fulvescens@Seq_4348 and COX3 and COX9 and CYC7 and COX4 and COX13 and yHMPu5000034631_Martiniozyma_abiesophila@Seq_6996 and COX5A and RIC1 and COX8 and COX7) or (yHMPu5000034665_Kodamaea_laetipori@Seq_4147 and yHMPu5000034635_Nadsonia_fulvescens@Seq_4348 and COX3 and COX9 and COX23 and COX20 and COX18 and YCR087C-A and COX11 and COX19) or (yHMPu5000034665_Kodamaea_laetipori@Seq_4147 and yHMPu5000034635_Nadsonia_fulvescens@Seq_4348 and COX3 and COX9 and COX23 and COX20 and COX18 and YCR087C-A and yHMPu5000034631_Martiniozyma_abiesophila@Seq_9324 and COX19) or (yHMPu5000034665_Kodamaea_laetipori@Seq_4147 and yHMPu5000034635_Nadsonia_fulvescens@Seq_4348 and COX3 and COX9 and yHAB134_Kazachstania_turicensis@Seq_5330 and COX4 and COX13 and COX6 and COX5A and RIC1 and COX8 and COX7) or (yHMPu5000034665_Kodamaea_laetipori@Seq_4147 and yHMPu5000034635_Nadsonia_fulvescens@Seq_4348 and COX3 and COX9 and yHAB134_Kazachstania_turicensis@Seq_5330 and COX4 and COX13 and yHMPu5000034614_Saturnispora_silvae@Seq_1649 and COX5A and RIC1 and COX8 and COX7) or (yHMPu5000034665_Kodamaea_laetipori@Seq_4147 and yHMPu5000034635_Nadsonia_fulvescens@Seq_4348 and COX3 and COX9 and yHAB134_Kazachstania_turicensis@Seq_5330 and COX4 and COX13 and yHMPu5000034631_Martiniozyma_abiesophila@Seq_6996 and COX5A and RIC1 and COX8 and COX7) or (yHMPu5000034665_Kodamaea_laetipori@Seq_4147 and yHMPu5000034635_Nadsonia_fulvescens@Seq_5468 and COX3 and COX9 and CYC7 and COX4 and COX13 and COX6 and COX5A and RIC1 and COX8 and COX7) or (yHMPu5000034665_Kodamaea_laetipori@Seq_4147 and yHMPu5000034635_Nadsonia_fulvescens@Seq_5468 and COX3 and COX9 and CYC7 and COX4 and COX13 and yHMPu5000034614_Saturnispora_silvae@Seq_1649 and COX5A and RIC1 and COX8 and COX7) or (yHMPu5000034665_Kodamaea_laetipori@Seq_4147 and yHMPu5000034635_Nadsonia_fulvescens@Seq_5468 and COX3 and COX9 and CYC7 and COX4 and COX13 and yHMPu5000034631_Martiniozyma_abiesophila@Seq_6996 and COX5A and RIC1 and COX8 and COX7) or (yHMPu5000034665_Kodamaea_laetipori@Seq_4147 and yHMPu5000034635_Nadsonia_fulvescens@Seq_5468 and COX3 and COX9 and COX23 and COX20 and COX18 and YCR087C-A and COX11 and COX19) or (yHMPu5000034665_Kodamaea_laetipori@Seq_4147 and yHMPu5000034635_Nadsonia_fulvescens@Seq_5468 and COX3 and COX9 and COX23 and COX20 and COX18 and YCR087C-A and yHMPu5000034631_Martiniozyma_abiesophila@Seq_9324 and COX19) or (yHMPu5000034665_Kodamaea_laetipori@Seq_4147 and yHMPu5000034635_Nadsonia_fulvescens@Seq_5468 and COX3 and COX9 and yHAB134_Kazachstania_turicensis@Seq_5330 and COX4 and COX13 and COX6 and COX5A and RIC1 and COX8 and COX7) or (yHMPu5000034665_Kodamaea_laetipori@Seq_4147 and yHMPu5000034635_Nadsonia_fulvescens@Seq_5468 and COX3 and COX9 and yHAB134_Kazachstania_turicensis@Seq_5330 and COX4 and COX13 and yHMPu5000034614_Saturnispora_silvae@Seq_1649 and COX5A and RIC1 and COX8 and COX7) or (yHMPu5000034665_Kodamaea_laetipori@Seq_4147 and yHMPu5000034635_Nadsonia_fulvescens@Seq_5468 and COX3 and COX9 and yHAB134_Kazachstania_turicensis@Seq_5330 and COX4 and COX13 and yHMPu5000034631_Martiniozyma_abiesophila@Seq_6996 and COX5A and RIC1 and COX8 and COX7) or (yHMPu5000034665_Kodamaea_laetipori@Seq_4147 and yHMPu5000034635_Nadsonia_fulvescens@Seq_840 and COX3 and COX9 and CYC7 and COX4 and COX13 and COX6 and COX5A and RIC1 and COX8 and COX7) or (yHMPu5000034665_Kodamaea_laetipori@Seq_4147 and yHMPu5000034635_Nadsonia_fulvescens@Seq_840 and COX3 and COX9 and CYC7 and COX4 and COX13 and yHMPu5000034614_Saturnispora_silvae@Seq_1649 and COX5A and RIC1 and COX8 and COX7) or (yHMPu5000034665_Kodamaea_laetipori@Seq_4147 and yHMPu5000034635_Nadsonia_fulvescens@Seq_840 and COX3 and COX9 and CYC7 and COX4 and COX13 and yHMPu5000034631_Martiniozyma_abiesophila@Seq_6996 and COX5A and RIC1 and COX8 and COX7) or (yHMPu5000034665_Kodamaea_laetipori@Seq_4147 and yHMPu5000034635_Nadsonia_fulvescens@Seq_840 and COX3 and COX9 and COX23 and COX20 and COX18 and YCR087C-A and COX11 and COX19) or (yHMPu5000034665_Kodamaea_laetipori@Seq_4147 and yHMPu5000034635_Nadsonia_fulvescens@Seq_840 and COX3 and COX9 and COX23 and COX20 and COX18 and YCR087C-A and yHMPu5000034631_Martiniozyma_abiesophila@Seq_9324 and COX19) or (yHMPu5000034665_Kodamaea_laetipori@Seq_4147 and yHMPu5000034635_Nadsonia_fulvescens@Seq_840 and COX3 and COX9 and yHAB134_Kazachstania_turicensis@Seq_5330 and COX4 and COX13 and COX6 and COX5A and RIC1 and COX8 and COX7) or (yHMPu5000034665_Kodamaea_laetipori@Seq_4147 and yHMPu5000034635_Nadsonia_fulvescens@Seq_840 and COX3 and COX9 and yHAB134_Kazachstania_turicensis@Seq_5330 and COX4 and COX13 and yHMPu5000034614_Saturnispora_silvae@Seq_1649 and COX5A and RIC1 and COX8 and COX7) or (yHMPu5000034665_Kodamaea_laetipori@Seq_4147 and yHMPu5000034635_Nadsonia_fulvescens@Seq_840 and COX3 and COX9 and yHAB134_Kazachstania_turicensis@Seq_5330 and COX4 and COX13 and yHMPu5000034631_Martiniozyma_abiesophila@Seq_6996 and COX5A and RIC1 and COX8 and COX7) or (yHMPu5000034665_Kodamaea_laetipori@Seq_4147 and yHMPu5000034946_Ambrosiozyma_oregonensis@Seq_515 and COX3 and COX9 and CYC7 and COX4 and COX13 and COX6 and COX5A and RIC1 and COX8 and COX7) or (yHMPu5000034665_Kodamaea_laetipori@Seq_4147 and yHMPu5000034946_Ambrosiozyma_oregonensis@Seq_515 and COX3 and COX9 and CYC7 and COX4 and COX13 and yHMPu5000034614_Saturnispora_silvae@Seq_1649 and COX5A and RIC1 and COX8 and COX7) or (yHMPu5000034665_Kodamaea_laetipori@Seq_4147 and yHMPu5000034946_Ambrosiozyma_oregonensis@Seq_515 and COX3 and COX9 and CYC7 and COX4 and COX13 and yHMPu5000034631_Martiniozyma_abiesophila@Seq_6996 and COX5A and RIC1 and COX8 and COX7) or (yHMPu5000034665_Kodamaea_laetipori@Seq_4147 and yHMPu5000034946_Ambrosiozyma_oregonensis@Seq_515 and COX3 and COX9 and COX23 and COX20 and COX18 and YCR087C-A and COX11 and COX19) or (yHMPu5000034665_Kodamaea_laetipori@Seq_4147 and yHMPu5000034946_Ambrosiozyma_oregonensis@Seq_515 and COX3 and COX9 and COX23 and COX20 and COX18 and YCR087C-A and yHMPu5000034631_Martiniozyma_abiesophila@Seq_9324 and COX19) or (yHMPu5000034665_Kodamaea_laetipori@Seq_4147 and yHMPu5000034946_Ambrosiozyma_oregonensis@Seq_515 and COX3 and COX9 and yHAB134_Kazachstania_turicensis@Seq_5330 and COX4 and COX13 and COX6 and COX5A and RIC1 and COX8 and COX7) or (yHMPu5000034665_Kodamaea_laetipori@Seq_4147 and yHMPu5000034946_Ambrosiozyma_oregonensis@Seq_515 and COX3 and COX9 and yHAB134_Kazachstania_turicensis@Seq_5330 and COX4 and COX13 and yHMPu5000034614_Saturnispora_silvae@Seq_1649 and COX5A and RIC1 and COX8 and COX7) or (yHMPu5000034665_Kodamaea_laetipori@Seq_4147 and yHMPu5000034946_Ambrosiozyma_oregonensis@Seq_515 and COX3 and COX9 and yHAB134_Kazachstania_turicensis@Seq_5330 and COX4 and COX13 and yHMPu5000034631_Martiniozyma_abiesophila@Seq_6996 and COX5A and RIC1 and COX8 and COX7) or (yHMPu5000034665_Kodamaea_laetipori@Seq_4147 and yHMPu5000034947_Ambrosiozyma_philentoma@Seq_6097 and COX3 and COX9 and CYC7 and COX4 and COX13 and COX6 and COX5A and RIC1 and COX8 and COX7) or (yHMPu5000034665_Kodamaea_laetipori@Seq_4147 and yHMPu5000034947_Ambrosiozyma_philentoma@Seq_6097 and COX3 and COX9 and CYC7 and COX4 and COX13 and yHMPu5000034614_Saturnispora_silvae@Seq_1649 and COX5A and RIC1 and COX8 and COX7) or (yHMPu5000034665_Kodamaea_laetipori@Seq_4147 and yHMPu5000034947_Ambrosiozyma_philentoma@Seq_6097 and COX3 and COX9 and CYC7 and COX4 and COX13 and yHMPu5000034631_Martiniozyma_abiesophila@Seq_6996 and COX5A and RIC1 and COX8 and COX7) or (yHMPu5000034665_Kodamaea_laetipori@Seq_4147 and yHMPu5000034947_Ambrosiozyma_philentoma@Seq_6097 and COX3 and COX9 and COX23 and COX20 and COX18 and YCR087C-A and COX11 and COX19) or (yHMPu5000034665_Kodamaea_laetipori@Seq_4147 and yHMPu5000034947_Ambrosiozyma_philentoma@Seq_6097 and COX3 and COX9 and COX23 and COX20 and COX18 and YCR087C-A and yHMPu5000034631_Martiniozyma_abiesophila@Seq_9324 and COX19) or (yHMPu5000034665_Kodamaea_laetipori@Seq_4147 and yHMPu5000034947_Ambrosiozyma_philentoma@Seq_6097 and COX3 and COX9 and yHAB134_Kazachstania_turicensis@Seq_5330 and COX4 and COX13 and COX6 and COX5A and RIC1 and COX8 and COX7) or (yHMPu5000034665_Kodamaea_laetipori@Seq_4147 and yHMPu5000034947_Ambrosiozyma_philentoma@Seq_6097 and COX3 and COX9 and yHAB134_Kazachstania_turicensis@Seq_5330 and COX4 and COX13 and yHMPu5000034614_Saturnispora_silvae@Seq_1649 and COX5A and RIC1 and COX8 and COX7) or (yHMPu5000034665_Kodamaea_laetipori@Seq_4147 and yHMPu5000034947_Ambrosiozyma_philentoma@Seq_6097 and COX3 and COX9 and yHAB134_Kazachstania_turicensis@Seq_5330 and COX4 and COX13 and yHMPu5000034631_Martiniozyma_abiesophila@Seq_6996 and COX5A and RIC1 and COX8 and COX7) or (yHMPu5000034665_Kodamaea_laetipori@Seq_4147 and yHMPu5000035268_Wickerhamomyces_hampshirensis@Seq_433 and COX3 and COX9 and CYC7 and COX4 and COX13 and COX6 and COX5A and RIC1 and COX8 and COX7) or (yHMPu5000034665_Kodamaea_laetipori@Seq_4147 and yHMPu5000035268_Wickerhamomyces_hampshirensis@Seq_433 and COX3 and COX9 and CYC7 and COX4 and COX13 and yHMPu5000034614_Saturnispora_silvae@Seq_1649 and COX5A and RIC1 and COX8 and COX7) or (yHMPu5000034665_Kodamaea_laetipori@Seq_4147 and yHMPu5000035268_Wickerhamomyces_hampshirensis@Seq_433 and COX3 and COX9 and CYC7 and COX4 and COX13 and yHMPu5000034631_Martiniozyma_abiesophila@Seq_6996 and COX5A and RIC1 and COX8 and COX7) or (yHMPu5000034665_Kodamaea_laetipori@Seq_4147 and yHMPu5000035268_Wickerhamomyces_hampshirensis@Seq_433 and COX3 and COX9 and COX23 and COX20 and COX18 and YCR087C-A and COX11 and COX19) or (yHMPu5000034665_Kodamaea_laetipori@Seq_4147 and yHMPu5000035268_Wickerhamomyces_hampshirensis@Seq_433 and COX3 and COX9 and COX23 and COX20 and COX18 and YCR087C-A and yHMPu5000034631_Martiniozyma_abiesophila@Seq_9324 and COX19) or (yHMPu5000034665_Kodamaea_laetipori@Seq_4147 and yHMPu5000035268_Wickerhamomyces_hampshirensis@Seq_433 and COX3 and COX9 and yHAB134_Kazachstania_turicensis@Seq_5330 and COX4 and COX13 and COX6 and COX5A and RIC1 and COX8 and COX7) or (yHMPu5000034665_Kodamaea_laetipori@Seq_4147 and yHMPu5000035268_Wickerhamomyces_hampshirensis@Seq_433 and COX3 and COX9 and yHAB134_Kazachstania_turicensis@Seq_5330 and COX4 and COX13 and yHMPu5000034614_Saturnispora_silvae@Seq_1649 and COX5A and RIC1 and COX8 and COX7) or (yHMPu5000034665_Kodamaea_laetipori@Seq_4147 and yHMPu5000035268_Wickerhamomyces_hampshirensis@Seq_433 and COX3 and COX9 and yHAB134_Kazachstania_turicensis@Seq_5330 and COX4 and COX13 and yHMPu5000034631_Martiniozyma_abiesophila@Seq_6996 and COX5A and RIC1 and COX8 and COX7) or (yHMPu5000034665_Kodamaea_laetipori@Seq_4147 and yHMPu5000041678_Debaryomyces_prosopidis@Seq_2261 and COX3 and COX9 and CYC7 and COX4 and COX13 and COX6 and COX5A and RIC1 and COX8 and COX7) or (yHMPu5000034665_Kodamaea_laetipori@Seq_4147 and yHMPu5000041678_Debaryomyces_prosopidis@Seq_2261 and COX3 and COX9 and CYC7 and COX4 and COX13 and yHMPu5000034614_Saturnispora_silvae@Seq_1649 and COX5A and RIC1 and COX8 and COX7) or (yHMPu5000034665_Kodamaea_laetipori@Seq_4147 and yHMPu5000041678_Debaryomyces_prosopidis@Seq_2261 and COX3 and COX9 and CYC7 and COX4 and COX13 and yHMPu5000034631_Martiniozyma_abiesophila@Seq_6996 and COX5A and RIC1 and COX8 and COX7) or (yHMPu5000034665_Kodamaea_laetipori@Seq_4147 and yHMPu5000041678_Debaryomyces_prosopidis@Seq_2261 and COX3 and COX9 and COX23 and COX20 and COX18 and YCR087C-A and COX11 and COX19) or (yHMPu5000034665_Kodamaea_laetipori@Seq_4147 and yHMPu5000041678_Debaryomyces_prosopidis@Seq_2261 and COX3 and COX9 and COX23 and COX20 and COX18 and YCR087C-A and yHMPu5000034631_Martiniozyma_abiesophila@Seq_9324 and COX19) or (yHMPu5000034665_Kodamaea_laetipori@Seq_4147 and yHMPu5000041678_Debaryomyces_prosopidis@Seq_2261 and COX3 and COX9 and yHAB134_Kazachstania_turicensis@Seq_5330 and COX4 and COX13 and COX6 and COX5A and RIC1 and COX8 and COX7) or (yHMPu5000034665_Kodamaea_laetipori@Seq_4147 and yHMPu5000041678_Debaryomyces_prosopidis@Seq_2261 and COX3 and COX9 and yHAB134_Kazachstania_turicensis@Seq_5330 and COX4 and COX13 and yHMPu5000034614_Saturnispora_silvae@Seq_1649 and COX5A and RIC1 and COX8 and COX7) or (yHMPu5000034665_Kodamaea_laetipori@Seq_4147 and yHMPu5000041678_Debaryomyces_prosopidis@Seq_2261 and COX3 and COX9 and yHAB134_Kazachstania_turicensis@Seq_5330 and COX4 and COX13 and yHMPu5000034631_Martiniozyma_abiesophila@Seq_6996 and COX5A and RIC1 and COX8 and COX7) or (yHMPu5000035243_Zygoascus_meyerae@Seq_2979 and COX2 and COX3 and COX9 and CYC7 and COX4 and COX13 and COX6 and COX5A and RIC1 and COX8 and COX7) or (yHMPu5000035243_Zygoascus_meyerae@Seq_2979 and COX2 and COX3 and COX9 and CYC7 and COX4 and COX13 and yHMPu5000034614_Saturnispora_silvae@Seq_1649 and COX5A and RIC1 and COX8 and COX7) or (yHMPu5000035243_Zygoascus_meyerae@Seq_2979 and COX2 and COX3 and COX9 and CYC7 and COX4 and COX13 and yHMPu5000034631_Martiniozyma_abiesophila@Seq_6996 and COX5A and RIC1 and COX8 and COX7) or (yHMPu5000035243_Zygoascus_meyerae@Seq_2979 and COX2 and COX3 and COX9 and COX23 and COX20 and COX18 and YCR087C-A and COX11 and COX19) or (yHMPu5000035243_Zygoascus_meyerae@Seq_2979 and COX2 and COX3 and COX9 and COX23 and COX20 and COX18 and YCR087C-A and yHMPu5000034631_Martiniozyma_abiesophila@Seq_9324 and COX19) or (yHMPu5000035243_Zygoascus_meyerae@Seq_2979 and COX2 and COX3 and COX9 and yHAB134_Kazachstania_turicensis@Seq_5330 and COX4 and COX13 and COX6 and COX5A and RIC1 and COX8 and COX7) or (yHMPu5000035243_Zygoascus_meyerae@Seq_2979 and COX2 and COX3 and COX9 and yHAB134_Kazachstania_turicensis@Seq_5330 and COX4 and COX13 and yHMPu5000034614_Saturnispora_silvae@Seq_1649 and COX5A and RIC1 and COX8 and COX7) or (yHMPu5000035243_Zygoascus_meyerae@Seq_2979 and COX2 and COX3 and COX9 and yHAB134_Kazachstania_turicensis@Seq_5330 and COX4 and COX13 and yHMPu5000034631_Martiniozyma_abiesophila@Seq_6996 and COX5A and RIC1 and COX8 and COX7) or (yHMPu5000035243_Zygoascus_meyerae@Seq_2979 and Spathaspora_girioi@Seq_4891 and COX3 and COX9 and CYC7 and COX4 and COX13 and COX6 and COX5A and RIC1 and COX8 and COX7) or (yHMPu5000035243_Zygoascus_meyerae@Seq_2979 and Spathaspora_girioi@Seq_4891 and COX3 and COX9 and CYC7 and COX4 and COX13 and yHMPu5000034614_Saturnispora_silvae@Seq_1649 and COX5A and RIC1 and COX8 and COX7) or (yHMPu5000035243_Zygoascus_meyerae@Seq_2979 and Spathaspora_girioi@Seq_4891 and COX3 and COX9 and CYC7 and COX4 and COX13 and yHMPu5000034631_Martiniozyma_abiesophila@Seq_6996 and COX5A and RIC1 and COX8 and COX7) or (yHMPu5000035243_Zygoascus_meyerae@Seq_2979 and Spathaspora_girioi@Seq_4891 and COX3 and COX9 and COX23 and COX20 and COX18 and YCR087C-A and COX11 and COX19) or